A KEGG organism pathway
Organism: Nitrobacter hamburgensis (Prokaryotes > Bacteria > Alphaproteobacteria > Nitrobacter)
Derived from the reference map by orthology, which does not show that the pathway is active here.

## Reaction sequence 1
1) L-Glutamate => gamma-L-Glutamyl-L-cysteine. ATP + L-Glutamate + L-Cysteine <=> ADP + Orthophosphate + gamma-L-Glutamyl-L-cysteine (R00894, EC 6.3.2.2). Catalysed by glutamate---cysteine ligase: Nham_0250.
2) gamma-L-Glutamyl-L-cysteine => Glutathione. ATP + gamma-L-Glutamyl-L-cysteine + Glycine <=> ADP + Orthophosphate + Glutathione (R00497, EC 6.3.2.3). Catalysed by glutathione synthase: Nham_0145.

## Further reactions
5-Oxoproline => L-Glutamate. ATP + 5-Oxoproline + 2 H2O <=> ADP + Orthophosphate + L-Glutamate (R00251, EC 3.5.2.9). Catalysed by 5-oxoprolinase (ATP-hydrolysing) subunit A: Nham_2042; 5-oxoprolinase (ATP-hydrolysing) subunit C: Nham_2041.
NADPH + Glutathione disulfide => NADP+ + Glutathione. 2 Glutathione + NADP+ <=> Glutathione disulfide + NADPH + H+ (R00115, EC 1.8.1.7). Catalysed by glutathione reductase (NADPH): Nham_1482.
Glutathione => Glutathione disulfide. Hydrogen peroxide + 2 Glutathione <=> Glutathione disulfide + 2 H2O (R00274, EC 1.11.1.9). Catalysed by glutathione peroxidase: Nham_3267.
Glutathione => Cys-Gly + L-Glutamate. Glutathione + H2O <=> Cys-Gly + L-Glutamate (R00494, EC 3.4.19.13). Catalysed by gamma-glutamyltranspeptidase / glutathione hydrolase: Nham_0191.
Cys-Gly => Glycine + L-Cysteine. Cys-Gly + H2O <=> L-Cysteine + Glycine (R00899, EC 3.4.11.1). Catalysed by leucyl aminopeptidase: Nham_2339, Nham_0384.
Glutathione + L-Amino acid => (5-L-Glutamyl)-L-amino acid + Cys-Gly. Glutathione + L-Amino acid <=> Cys-Gly + (5-L-Glutamyl)-L-amino acid (R01262, EC 2.3.2.2). Catalysed by gamma-glutamyltranspeptidase / glutathione hydrolase: Nham_0191.
RX + Glutathione => R-S-Glutathione. RX + Glutathione <=> Halide + R-S-Glutathione (R03522, EC 2.5.1.18). Catalysed by glutathione S-transferase: Nham_1101, Nham_0039, Nham_0185, Nham_2428.
R-S-Glutathione => R-S-Cysteinylglycine + L-Glutamate. R-S-Glutathione + H2O <=> R-S-Cysteinylglycine + L-Glutamate (R03916, EC 2.3.2.2). Catalysed by gamma-glutamyltranspeptidase / glutathione hydrolase: Nham_0191.
R-S-Cysteinylglycine => S-Substituted L-cysteine + Glycine. R-S-Cysteinylglycine + H2O <=> S-Substituted L-cysteine + Glycine (R04951, EC 3.4.11.1). Catalysed by leucyl aminopeptidase: Nham_2339, Nham_0384.
Glutathione <=> Cys-Gly + 5-Oxoproline (R11861, EC 4.3.2.7). Catalysed by glutathione-specific gamma-glutamylcyclotransferase: Nham_0671.
Glutathione => Glutathione disulfide. 2 Glutathione + ROOH <=> Glutathione disulfide + H2O + ROH (R12578, EC 1.11.1.27). Catalysed by glutaredoxin/glutathione-dependent peroxiredoxin: Nham_3732.
NADP+ => NADPH. Isocitrate + NADP+ <=> 2-Oxoglutarate + CO2 + NADPH + H+ (R00267, EC 1.1.1.42). Catalysed by isocitrate dehydrogenase: Nham_1623.
NADP+ => NADPH. 6-Phospho-D-gluconate + NADP+ <=> D-Ribulose 5-phosphate + CO2 + NADPH + H+ (R01528, EC 1.1.1.44). Catalysed by 6-phosphogluconate dehydrogenase: Nham_3270.
NADP+ => NADPH. beta-D-Glucose 6-phosphate + NADP+ <=> D-Glucono-1,5-lactone 6-phosphate + NADPH + H+ (R02736, EC 1.1.1.363, 1.1.1.49). Catalysed by glucose-6-phosphate 1-dehydrogenase: Nham_3271.
L-Ornithine => Putrescine. L-Ornithine <=> Putrescine + CO2 (R00670, EC 4.1.1.17). Catalysed by ornithine decarboxylase: Nham_3419.

This pathway is Glutathione metabolism - Nitrobacter hamburgensis.
KEGG pathway nha00480
Class: Metabolism > Metabolism of other amino acids

## Modules complete in this genome
Glutathione biosynthesis, glutamate => glutathione (M00118)
